MapMan bin: Cell wall organisation > lignin > monolignol biosynthesis > p-coumaroyl shikimate/quinate 3'-hydroxylase (C3'H)
Species: Beta vulgaris subsp. vulgaris
Database: MapMan bin assignment (MapMan store resource 534)
Identifier: 21.6.1.2
Parent bin: Cell wall organisation > lignin > monolignol biosynthesis

Genes assigned to this bin (1):
- bv2_042320_hmfn
